Protein lipoylation via exogenous pathway in Alternaria burnsii

Class: Protein modification. Proteins placed by automatic annotation (unreviewed entries).

Other members. Genes: GT037_009491 (A0A8H7B0K9)
